Organism: Capsicum annuum
Source: MapMan bin assignment (PLAZA 5.0)

Subgroup 1 (4):
CAN.G1214.7, CAN.G942.10, CAN.G461.11, CAN.G386.6

Glycohydrolase (2):
CAN.G566.43 CAN.G1011.3

MapMan bin: Protein modification > ADP-ribosylation
Identifier: 18.5
Parent bin: Protein modification
Child terms with annotated genes: Protein modification > ADP-ribosylation > protein ADP-ribosyltransferase (PARP) (4); Protein modification > ADP-ribosylation > poly(ADP-ribose) glycohydrolase (PARG) (2)
